Pantothenate/CoA biosynthesis in Synechococcus elongatus PCC 7942 FACHB-805

Genome GCF_000012525.1 (Cyanobacteriota); 6 of 13 orthologous groups present.

- PanB, Ketopantoate hydroxymethyltransferase (COG0413; EC 2.1.2.11): SYNPCC7942_RS12100 (WP_011244034.1, 268 aa)
- GadA, Aspartate 1-decarboxylase (COG0076; EC 4.1.1.11): SYNPCC7942_RS11740 (WP_011378401.1, 489 aa)
- PanC, Pantothenate synthetase (pantoate--beta-alanine ligase, AMP-forming) (COG0414; EC 6.3.2.1): SYNPCC7942_RS05900 (WP_011242711.1, 527 aa)
- CoaBC, Phosphopantothenoylcysteine synthetase (COG0452; EC 4.1.1.36;EC 6.3.2.5): SYNPCC7942_RS01490 (WP_011377522.1, 408 aa)
- CoaD, Phosphopantetheine adenylyltransferase (COG0669; EC 2.7.7.3): SYNPCC7942_RS10180 (WP_011244398.1, 166 aa)
- CoaE, Dephospho-CoA kinase (COG0237; EC 2.7.1.24): SYNPCC7942_RS01390 (WP_011243552.1, 209 aa)
Not found in this genome: PanE (COG1893), PanD (COG0853), aPPS (COG1701), CoaA (COG1072), PanK (COG5146), PoK (COG1829), CAB4 (COG1019)
